L-proline degradation into L-glutamate in Coleophoma cylindrospora

Class: Amino-acid degradation. Proteins placed by automatic annotation (unreviewed entries).

Sub-pathway: L-glutamate from L-proline
Step 2 of 2: L-glutamate gamma-semialdehyde dehydrogenase (EC 1.2.1.88). Genes: BP6252_09062 (A0A3D8R0V9), BP6252_04983 (A0A3D8RSK1), BP6252_05567 (A0A3D8RUI5), BP6252_00905 (A0A3D8SRD8)
  L-glutamate 5-semialdehyde + NAD(+) + H2O = L-glutamate + NADH + 2 H(+) [RHEA:30235]
